One subsystem of EMBL GEMs Nocardiopsis lucentensis DSM 44048, a genome-scale metabolic model of Nocardiopsis lucentensis DSM 44048: 18 reactions and 16 genes.
The model file names no subsystems; reactions are grouped by the subsystem or pathway that their identifiers have in BiGG, VMH, KEGG or MetaCyc, so a group may be only a fragment of its pathway.

1. 3-hydroxyisobutyryl-CoA hydrolase, EC 3.1.2.4
   H2O + (S)-3-Hydroxyisobutyryl-CoA → CoA + H+ + 3-Hydroxy-2-methylpropanoate  (cytosol)

2. 3-hydroxyisobutyrate dehydrogenase, EC 1.1.1.35
   NAD+ + 3-Hydroxy-2-methylpropanoate → H+ + NADH + (S)-Methylmalonate semialdehyde  (cytosol)

3. Acetolactate synthase, EC 2.2.1.6
   H+ + 2 Pyruvate → (S)-2-Acetolactate + CO2  (cytosol)
   Genes: WP_017597664.1 and WP_026127525.1

4. Ketol-acid reductoisomerase (2,3-dihydroxy-3-methylbutanoate), EC 1.1.1.86
   (R)-2,3-Dihydroxy-3-methylbutanoate + NADP+ ⇌ (S)-2-Acetolactate + H+ + NADPH  (cytosol)
   Genes: WP_017598159.1

5. Acyl CoA dehydrogenase  isobutyryl CoA, EC 1.3.99.2
   O2 + 2 Isobutyryl-CoA → 2 H2O + 2 2-Methylprop-2-enoyl-CoA  (cytosol)
   Genes: WP_017601780.1 or WP_017602368.1

6. Dihydroxy-acid dehydratase (2,3-dihydroxy-3-methylbutanoate), EC 4.2.1.9
   (R)-2,3-Dihydroxy-3-methylbutanoate → 3-Methyl-2-oxobutanoate + H2O  (cytosol)
   Genes: WP_017597656.1 or WP_083924308.1

7. 2-isopropylmalate synthase, EC 2.3.3.13
   3-Methyl-2-oxobutanoate + Acetyl-CoA + H2O → 3-Carboxy-3-hydroxy-4-methylpentanoate + CoA + H+  (cytosol)
   Genes: WP_017598164.1 or WP_017599576.1

8. 2-isopropylmalate hydratase, EC 4.2.1.33
   2-Isopropylmaleate + H2O ⇌ 3-Carboxy-3-hydroxy-4-methylpentanoate  (cytosol)
   Genes: WP_017598176.1 and WP_017598177.1

9. Valine transaminase, EC 2.6.1.6
   2-Oxoglutarate + L-Valine ⇌ 3-Methyl-2-oxobutanoate + L-Glutamate  (cytosol)
   Genes: WP_017597947.1 or WP_017598163.1

10. Isoleucine transaminase, EC 2.6.1.42
   2-Oxoglutarate + L-Isoleucine ⇌ (S)-3-Methyl-2-oxopentanoate + L-Glutamate  (cytosol)
   Genes: WP_017597947.1 or WP_017598163.1

11. Leucine transaminase, EC 2.6.1.67
   2-Oxoglutarate + L-Leucine ⇌ 4-Methyl-2-oxopentanoate + L-Glutamate  (cytosol)
   Genes: WP_017597947.1 or WP_017598163.1

12. 3-isopropylmalate dehydrogenase, EC 1.1.1.85
   3-Carboxy-2-hydroxy-4-methylpentanoate + NAD+ → 3-Carboxy-4-methyl-2-oxopentanoate + H+ + NADH  (cytosol)
   Genes: WP_017598162.1

13. 2-Oxo-4-methyl-3-carboxypentanoate decarboxylation, EC 1.1.1.85
   3-Carboxy-4-methyl-2-oxopentanoate + H+ → 4-Methyl-2-oxopentanoate + CO2  (cytosol)
   Genes: none (spontaneous)

14. 3-isopropylmalate dehydratase, EC 4.2.1.33
   3-Carboxy-2-hydroxy-4-methylpentanoate ⇌ 2-Isopropylmaleate + H2O  (cytosol)
   Genes: WP_017598176.1 and WP_017598177.1

15. L-threonine deaminase, EC 4.3.1.19
   L-Threonine → 2-Oxobutanoate + Ammonium  (cytosol)
   Genes: WP_017598900.1 or WP_017598981.1

16. 2-aceto-2-hydroxybutanoate synthase, EC 2.2.1.6
   2-Oxobutanoate + H+ + Pyruvate → (S)-2-Aceto-2-hydroxybutanoate + CO2  (cytosol)

17. Ketol-acid reductoisomerase (2-Acetolactate), EC 1.1.1.86
   (S)-2-Aceto-2-hydroxybutanoate + H+ + NADPH ⇌ (R)-2,3-Dihydroxy-3-methylpentanoate + NADP+  (cytosol)
   Genes: WP_017598159.1

18. Dihydroxy-acid dehydratase (2,3-dihydroxy-3-methylpentanoate), EC 4.2.1.9
   (R)-2,3-Dihydroxy-3-methylpentanoate → (S)-3-Methyl-2-oxopentanoate + H2O  (cytosol)
   Genes: WP_017597656.1 or WP_083924308.1

Subsystem: Valine, leucine, and isoleucine metabolism